Pathway: Lipid and atherosclerosis - Otolemur garnettii (small-eared galago)
KEGG pathway oga05417
Organism: Otolemur garnettii (small-eared galago) (Eukaryotes > Animals > Mammals > Primates)
Genes are placed on KEGG's reference pathway by orthology. The organism may not use every step.
Class: Human Diseases > Cardiovascular disease

Atherosclerosis is a chronic inflammatory disease marked by a narrowing of the arteries from lipid-rich plaques present within the walls of arterial blood vessels. It represents the root cause of the majority of cardiovascular diseases (CVDs) and their complications, including conditions such as coronary artery disease, myocardial infarction and stroke.  An elevated level of low density lipoprotein (LDL) cholesterol constitutes a major risk factor for genesis of atherosclerosis. LDL can accumulate within the blood vessel wall and undergo modification by oxidation. Oxidized LDL (oxLDL) leads to endothelial dysfunction leading to expression of adhesion molecules and recruitment of monocyte in subendothelial space. The monocytes proliferate, differentiate into macrophages, and take up the lipoproteins, forming cholesterol-engorged "foam cells." With the time, the foam cells die, leaving a 'necrotic core' of crystalline cholesterol and cell debris. Smooth muscle cells proliferate and migrate into the region, laying down a protective cap over the lesion. Lectin-like oxidized low-density lipoprotein receptor-1 (LOX-1), which mediates the recognition and internalization of oxLDL, is involved in all of these events critical in the pathogenesis of atherosclerosis.

## Interactions and regulation (reference wiring, genes placed by orthology)
- Key: -> activation, -| inhibition, => induced expression, =| repressed expression, --- binding, -+- dissociation, ..> indirect effect, -/- lost interaction, ... state change.
- [Protein]-N(epsilon)-(carboxymethyl)lysine/[Protein]-N(epsilon)-(carboxyethyl)lysine/[Protein]-pyrraline -> OLR1; AGER
- AGER -> Hydrogen peroxide/Superoxide (indirect effect)
- AGER -> the complex of RAC1 + NOX1/CYBB + 100958549 [CYBA] + NCF1 + NCF2 + NCF4 (indirect effect)
- the complex of RAC1 + NOX1/CYBB + 100958549 [CYBA] + NCF1 + NCF2 + NCF4 -> Hydrogen peroxide/Superoxide
- Hydrogen peroxide/Superoxide -> SRC (indirect effect)
- SRC -> RAC1; CDC42/100947706 [CDC42]; HRAS/KRAS/NRAS
- SRC -> JAK2 (indirect effect)
- JAK2 -> STAT3 (phosphorylation)
- HRAS/KRAS/NRAS -> MAPK1/MAPK3; MAPK14 group (MAPK14, MAPK13, MAPK11, MAPK12)
- MAPK14 group -> NFKB1/RELA (indirect effect)
- NFKB1/RELA =| NOS3; BCL2
- NFKB1/RELA -> SELE; SELP; ICAM1; VCAM1; 100951799 [CCL2]/100952119 [CCL2]; CXCL8; MMP1/MMP9/100952217 [MMP3]; FAS; IL1B; IL6; TNF
- MAPK1/MAPK3 -> NFKB1/RELA (indirect effect)
- CDC42/100947706 [CDC42] -> MAP2K4/MAP2K7; MAP2K3/MAP2K6
- MAP2K3/MAP2K6 -> MAPK14 group (phosphorylation)
- MAP2K4/MAP2K7 -> MAPK9/MAPK10/MAPK8 (phosphorylation)
- MAPK9/MAPK10/MAPK8 -> FOS/JUN (phosphorylation)
- FOS/JUN => 100951799 [CCL2]/100952119 [CCL2]; ICAM1; CXCL8
- RAC1 -> MAP2K4/MAP2K7; MAP2K3/MAP2K6
- OLR1 -> ROCK2
- OLR1 --- ARHGEF1
- OLR1 -> MAPK9/MAPK10/MAPK8; PRKCA; the complex of RAC1 + NOX1/CYBB + 100958549 [CYBA] + NCF1 + NCF2 + NCF4 (indirect effect)
- ARHGEF1 -> MMP1; RHOA
- MMP1 -> RHOA
- RHOA -> ROCK2
- ROCK2 -| NOS3 (phosphorylation)
- PRKCA -> POU2F2/POU2F3/POU2F1 (indirect effect)
- POU2F2/POU2F3/POU2F1 => OLR1; CD40; CD40LG
- POU2F2/POU2F3/POU2F1 =| CYP2C8 group (CYP2C8, CYP2C171, CYP2J2, CYP2J80, CYP2J81, CYP2J82, 100955410 [CYP1A1])
- MAPK9/MAPK10/MAPK8 -| SOD2 (indirect effect)
- PIK3CB group (PIK3CB, PIK3CD, PIK3CA, PIK3R1, PIK3R3, PIK3R2) -> Phosphatidylinositol-3,4,5-trisphosphate
- Phosphatidylinositol-3,4,5-trisphosphate -> AKT1/AKT3/AKT2
- AKT1/AKT3/AKT2 -> BCL2L1; BCL2
- AKT1/AKT3/AKT2 -> NOS3 (phosphorylation)
- AKT1/AKT3/AKT2 -| BAX; BAD (phosphorylation)
- HSPD1 group (HSPD1, HSPA1L, HSPA8, HSPA6, HSPA2, HSPA4, HSP90AB1, HSP90B1, 100947968 [groEL], 100945458 [HSPA1_6_8], 100946722 [HSPA1_6_8], 100954869 [HSP90A]) -> TLR2
- TLR2 -> the complex of MYD88 + TIRAP
- NCF1 -> Hydrogen peroxide/Superoxide (indirect effect)
- LBP --- CD14
- CD14 -> TLR4
- TLR4 -> the complex of MYD88 + TIRAP; TICAM2
- TICAM2 -> TICAM1
- TICAM1 -> the complex of TRAF3 + MIB1/MIB2
- the complex of TRAF3 + MIB1/MIB2 -> TANK
- TANK -> the complex of TBK1 + IKBKE
- the complex of TBK1 + IKBKE -> IRF7; IRF3 (phosphorylation)
- IRF7 => IFNB1 group (IFNB1, 100945309 [IFNA], 100945944 [IFNA], 100946255 [IFNA], 100955951 [IFNA], 100956963 [IFNA], 100957574 [IFNA], 100958440 [IFNA], 100958763 [IFNA], 100959074 [IFNA], 100962353 [IFNA])
- IRF3 => IFNB1 group
- LY96 --- TLR4
- MYD88 -> the complex of IRAK1 + TRAF6 + IRAK4
- TRAF6 -> the complex of MAP3K7 + TAB1 + TAB2
- MAP3K7 -> CHUK/IKBKB/IKBKG; MAP2K3/MAP2K6; MAP2K4/MAP2K7 (phosphorylation)
- CHUK/IKBKB/IKBKG phosphorylates NFKBIA
- NFKB1/RELA => SELE; SELP; ICAM1; VCAM1; 100951799 [CCL2]/100952119 [CCL2]; CXCL8; MMP1/MMP9/100952217 [MMP3]; FAS; IL1B; IL6; TNF
- 100953094 [CD36]/100962623 [CD36] --- LYN
- LYN -> PTK2; VAV1/VAV2/VAV3
- VAV1/VAV2/VAV3 -> RAC1
- RAC1 -> the complex of NOX1/CYBB + 100958549 [CYBA] + NCF1 + NCF2 + NCF4
- the complex of PPARG + RXRA/RXRB/RXRG => 100953094 [CD36]/100962623 [CD36]; PPARG
- TLR2/TLR4/TLR6 -> the complex of MYD88 + TIRAP
- TLR2/TLR4/TLR6 -> MAPK1/MAPK3 (indirect effect)
- MAPK1/MAPK3 -> RAP1A/RAP1B/100941765 [RAP1B] (indirect effect)
- RAP1A/RAP1B/100941765 [RAP1B] -> RAC1
- OLR1 -> the complex of NOX1/CYBB + 100958549 [CYBA] + NCF1 + NCF2 + NCF4 (indirect effect)
- 100958549 [CYBA] -> Hydrogen peroxide/Superoxide
- Hydrogen peroxide/Superoxide -> NFKB1/RELA (indirect effect)
- NFKB1/RELA => CCL5; 100955463 [CCL3]/100955778 [CCL3]; 100950823 [CXCL1_2_3]/100952509 [CXCL1_2_3]/100952827 [CXCL1_2_3]; IL12A/IL12B; NLRP3; IL18; OLR1
- MYD88 -> the complex of IRAK1 + TRAF6 + IRAK4
- Calcium cation -> CAMK2G group (CAMK2G, CAMK2A, CAMK2B, CAMK2D)
- CAMK2G group -> Hydrogen peroxide (indirect effect)
- TRAF6 -> the complex of MAP3K7 + TAB1 + TAB2
- the complex of MAP3K7 + TAB1 + TAB2 -> CHUK/IKBKB/IKBKG (phosphorylation)
- NFKBIA -+- NFKB1/RELA
- HSPA5 -| ATF6; EIF2AK3; ERN1
- ERN1 -> TRAF2
- TRAF2 -> MAP3K7; MAP3K5; XBP1
- MAP3K5 -> MAPK9/MAPK10/MAPK8 (phosphorylation)
- MAP3K7 -> NFKB1/RELA (indirect effect)
- EIF2AK3 -> EIF2S1
- EIF2S1 -> ATF4
- ATF4 => DDIT3
- DDIT3 => ERO1A
- ERO1A -> ITPR1 (indirect effect)
- NLRP3 --- 100949266 [PYCARD]
- 100949266 [PYCARD] --- CASP1
- CASP1 -> CASP1
- CASP1 -> IL1B; IL18
- TNFSF10 -> 100960488 [TNFRSF10A_B]
- 100960488 [TNFRSF10A_B] -> CASP8 (indirect effect)
- CASP8 -> BID; CASP6; CASP3; CASP7
- VLDLR -> PIK3CB group
- Phosphatidylinositol-3,4,5-trisphosphate -> PDPK1; PLCB4 group (PLCB4, PLCB2, PLCB1, PLCB3, PLCG1)
- PLCB4 group -> D-myo-Inositol 1,4,5-trisphosphate
- PDPK1 -> AKT1/AKT3/AKT2
- AKT1/AKT3/AKT2 -| GSK3B (phosphorylation)
- GSK3B -| NFATC1/NFATC2/NFATC3 (phosphorylation)
- Calcium cation --- CALM3 group (CALM3, CALM2, CALM1, CALML4, CALML5, CALML6, 100942721 [CALM], 100952803 [CALM], 100956147 [CALM])
- CALM3 group -> PPP3CB group (PPP3CB, PPP3CA, PPP3CC, PPP3R2, PPP3R1)
- PPP3CB group -> NFATC1/NFATC2/NFATC3 (dephosphorylation)
- TNF -> TNFRSF1A
- TNFRSF1A -> CASP8 (indirect effect)
- FASLG -> FAS
- FAS -> CASP8 (indirect effect)
- OLR1 -| BCL2 (indirect effect)
- OLR1 => BAX (indirect effect)
- BCL2 -| BAX
- 100946237 [CYC] group (100946237 [CYC], 100951508 [CYC], 100952744 [CYC], 100961637 [CYC]) -> CASP9
- 100946237 [CYC] group --- APAF1
- CASP9 -> CASP6; CASP3; CASP7

## Genes
- PIK3CB (100947138): phosphatidylinositol 4,5-bisphosphate 3-kinase catalytic subunit beta isoform [K00922; EC 2.7.1.153]
- PIK3CD (100953367): phosphatidylinositol 4,5-bisphosphate 3-kinase catalytic subunit delta isoform [K00922; EC 2.7.1.153]
- PIK3CA (100954109): phosphatidylinositol 4,5-bisphosphate 3-kinase catalytic subunit alpha isoform [K00922; EC 2.7.1.153]
- PLCG1 (100948398): 1-phosphatidylinositol 4,5-bisphosphate phosphodiesterase gamma-1 isoform X2 [K01116; EC 3.1.4.11]
- CASP1 (100954360): caspase-1 [K01370; EC 3.4.22.36]
- MMP1 (100951906): interstitial collagenase [K01388; EC 3.4.24.7]
- 100952217: stromelysin-1 [K01394; EC 3.4.24.17]
- MMP9 (100942813): matrix metalloproteinase-9 [K01403; EC 3.4.24.35]
- APAF1 (100959812): apoptotic protease-activating factor 1 [K02084]
- BAD (100962306): bcl2-associated agonist of cell death [K02158]
- BAX (100957285): apoptosis regulator BAX [K02159]
- BCL2 (100955447): apoptosis regulator Bcl-2 [K02161]
- CALM3 (100941613): calmodulin-3 [K02183]
- 100942721: calmodulin-like [K02183]
- CALM2 (100946498): calmodulin-2 [K02183]
- CALM1 (100948288): calmodulin-1 [K02183]
- 100952803: calmodulin-like [K02183]
- 100956147: calmodulin-like [K02183]
- CALML4 (100964319): calmodulin-like protein 4 isoform X1 [K02183]
- CALML5 (100966114): calmodulin-like protein 5 [K02183]
- CALML6 (105887316): calmodulin-like protein 6 [K02183]
- CASP3 (100961435): caspase-3 [K02187; EC 3.4.22.56]
- NFKB1 (100951061): nuclear factor NF-kappa-B p105 subunit isoform X1 [K02580]
- PIK3R1 (100949858): phosphatidylinositol 3-kinase regulatory subunit alpha isoform X1 [K02649]
- PIK3R3 (100952580): phosphatidylinositol 3-kinase regulatory subunit gamma isoform X2 [K02649]
- PIK3R2 (100956838): phosphatidylinositol 3-kinase regulatory subunit beta isoform X1 [K02649]
- PRKCA (100965377): protein kinase C alpha type [K02677; EC 2.7.11.13]
- HRAS (100951644): GTPase HRas isoform X1 [K02833]
- GSK3B (100952751): glycogen synthase kinase-3 beta [K03083; EC 2.7.11.26]
- TNF (100963613): tumor necrosis factor [K03156]
- TNFRSF1A (100955892): tumor necrosis factor receptor superfamily member 1A [K03158]
- CD40 (100943964): tumor necrosis factor receptor superfamily member 5 isoform X1 [K03160]
- CD40LG (100964652): CD40 ligand isoform X1 [K03161]
- TRAF2 (100966378): TNF receptor-associated factor 2 [K03173; EC 2.3.2.27]
- TRAF3 (100947925): TNF receptor-associated factor 3 isoform X1 [K03174]
- TRAF6 (100945817): TNF receptor-associated factor 6 [K03175; EC 2.3.2.27]
- EIF2S1 (100966174): eukaryotic translation initiation factor 2 subunit 1 [K03237]
- HSPA1L (100945147): heat shock 70 kDa protein 1-like [K03283]
- 100945458: heat shock 70 kDa protein 1 [K03283]
- 100946722: heat shock 70 kDa protein 1 [K03283]
- HSPA8 (100956095): heat shock cognate 71 kDa protein [K03283]
- HSPA6 (100959513): LOW QUALITY PROTEIN: heat shock 70 kDa protein 6 [K03283]
- HSPD1 (100942415): 60 kDa heat shock protein, mitochondrial [K04077; EC 5.6.1.7]
- 100947968: LOW QUALITY PROTEIN: 60 kDa heat shock protein, mitochondrial-like [K04077; EC 5.6.1.7]
- 100954869: LOW QUALITY PROTEIN: heat shock protein HSP 90-alpha-like [K04079]
- HSP90AB1 (100959852): heat shock protein HSP 90-beta [K04079]
- PPP3CB (100945846): serine/threonine-protein phosphatase 2B catalytic subunit beta isoform isoform X2 [K04348; EC 3.1.3.16]
- PPP3CA (100961025): serine/threonine-protein phosphatase 2B catalytic subunit alpha isoform [K04348; EC 3.1.3.16]
- PPP3CC (100961754): serine/threonine-protein phosphatase 2B catalytic subunit gamma isoform isoform X1 [K04348; EC 3.1.3.16]
- RAP1A (100962069): ras-related protein Rap-1A [K04353]
- MAPK1 (100951533): mitogen-activated protein kinase 1 [K04371; EC 2.7.11.24]
- MAPK3 (100957343): mitogen-activated protein kinase 3 [K04371; EC 2.7.11.24]
- ATF4 (100940993): cyclic AMP-dependent transcription factor ATF-4 [K04374]
- FOS (100953435): proto-oncogene c-Fos [K04379]
- FASLG (100951008): tumor necrosis factor ligand superfamily member 6 isoform X1 [K04389]
- FAS (100957582): tumor necrosis factor receptor superfamily member 6 [K04390]
- CD14 (100958429): monocyte differentiation antigen CD14 [K04391]
- RAC1 (100951369): ras-related C3 botulinum toxin substrate 1 [K04392]
- 100947706: cell division control protein 42 homolog [K04393]
- CDC42 (100950992): cell division control protein 42 homolog [K04393]
- CASP6 (100950644): caspase-6 isoform X1 [K04396; EC 3.4.22.59]
- CASP7 (100942180): caspase-7 [K04397; EC 3.4.22.60]
- CASP8 (100965468): caspase-8 isoform X1 [K04398; EC 3.4.22.61]
- CASP9 (100957904): caspase-9 isoform X1 [K04399; EC 3.4.22.62]
- TAB1 (100949838): TGF-beta-activated kinase 1 and MAP3K7-binding protein 1 [K04403]
- TAB2 (100955970): TGF-beta-activated kinase 1 and MAP3K7-binding protein 2 [K04404]
- MAP3K5 (100943232): mitogen-activated protein kinase kinase kinase 5 isoform X1 [K04426; EC 2.7.11.25]
- MAP3K7 (100962907): mitogen-activated protein kinase kinase kinase 7 isoform X1 [K04427; EC 2.7.11.25]
- MAP2K4 (100945898): dual specificity mitogen-activated protein kinase kinase 4 isoform X4 [K04430; EC 2.7.12.2]
- MAP2K7 (100966900): dual specificity mitogen-activated protein kinase kinase 7 isoform X4 [K04431; EC 2.7.12.2]
- MAP2K3 (100955929): dual specificity mitogen-activated protein kinase kinase 3 isoform X2 [K04432; EC 2.7.12.2]
- MAP2K6 (100962457): dual specificity mitogen-activated protein kinase kinase 6 [K04433; EC 2.7.12.2]
- MAPK9 (100957169): mitogen-activated protein kinase 9 isoform X1 [K04440; EC 2.7.11.24]
- MAPK10 (100960275): mitogen-activated protein kinase 10 isoform X1 [K04440; EC 2.7.11.24]
- MAPK8 (100967053): mitogen-activated protein kinase 8 isoform X1 [K04440; EC 2.7.11.24]
- MAPK14 (100956269): mitogen-activated protein kinase 14 isoform X1 [K04441; EC 2.7.11.24]
- MAPK13 (100957118): mitogen-activated protein kinase 13 [K04441; EC 2.7.11.24]
- MAPK11 (100963993): mitogen-activated protein kinase 11 isoform X2 [K04441; EC 2.7.11.24]
- MAPK12 (100964304): mitogen-activated protein kinase 12 [K04441; EC 2.7.11.24]
- NFATC1 (100940498): nuclear factor of activated T-cells, cytoplasmic 1 isoform X1 [K04446]
- JAK2 (100948875): tyrosine-protein kinase JAK2 isoform X1 [K04447; EC 2.7.10.2]
- JUN (100965098): transcription factor AP-1 [K04448]
- TP53 (100963622): cellular tumor antigen p53 [K04451]
- DDIT3 (100956595): DNA damage-inducible transcript 3 protein [K04452]
- AKT1 (100945977): RAC-alpha serine/threonine-protein kinase [K04456; EC 2.7.11.1]
- AKT3 (100955276): RAC-gamma serine/threonine-protein kinase [K04456; EC 2.7.11.1]
- AKT2 (100959825): RAC-beta serine/threonine-protein kinase isoform X1 [K04456; EC 2.7.11.1]
- CHUK (100949554): inhibitor of nuclear factor kappa-B kinase subunit alpha isoform X1 [K04467; EC 2.7.11.10]
- RHOA (100954771): transforming protein RhoA [K04513]
- CAMK2G (100941825): calcium/calmodulin-dependent protein kinase type II subunit gamma [K04515; EC 2.7.11.17]
- CAMK2A (100950655): calcium/calmodulin-dependent protein kinase type II subunit alpha isoform X1 [K04515; EC 2.7.11.17]
- CAMK2B (100955681): calcium/calmodulin-dependent protein kinase type II subunit beta isoform X2 [K04515; EC 2.7.11.17]
- CAMK2D (100956846): calcium/calmodulin-dependent protein kinase type II subunit delta isoform X2 [K04515; EC 2.7.11.17]
- IL1B (100944877): interleukin-1 beta [K04519]
- SOD2 (100953881): superoxide dismutase [Mn], mitochondrial [K04564; EC 1.15.1.1]
- BCL2L1 (100953032): bcl-2-like protein 1 [K04570]
- STAT3 (100958469): signal transducer and activator of transcription 3 isoform X1 [K04692]
- TNFSF10 (100958512): tumor necrosis factor ligand superfamily member 10 [K04721]
- 100960488: tumor necrosis factor receptor superfamily member 10A [K04722]
- BID (100960302): BH3-interacting domain death agonist [K04726]
- MYD88 (100948454): myeloid differentiation primary response protein MyD88 [K04729]
- IRAK1 (100951843): interleukin-1 receptor-associated kinase 1 [K04730; EC 2.7.11.1]
- IRAK4 (100956612): interleukin-1 receptor-associated kinase 4 isoform X1 [K04733; EC 2.7.11.1]
- NFKBIA (100947991): NF-kappa-B inhibitor alpha [K04734]
- RELA (100957990): transcription factor p65 isoform X3 [K04735]
- ITPR1 (100964437): inositol 1,4,5-trisphosphate receptor type 1 isoform X1 [K04958]
- LBP (100945033): lipopolysaccharide-binding protein [K05399]
- LY96 (100966407): lymphocyte antigen 96 isoform X1 [K05400]
- TIRAP (100956619): toll/interleukin-1 receptor domain-containing adapter protein [K05403]
- IL6 (100949231): LOW QUALITY PROTEIN: interleukin-6 [K05405]
- IL12A (100959043): LOW QUALITY PROTEIN: interleukin-12 subunit alpha [K05406]
- 100955463: C-C motif chemokine 3 [K05408]
- 100955778: C-C motif chemokine 3 [K05408]
- TICAM2 (105886305): TIR domain-containing adapter molecule 2 [K05409]
- TBK1 (100940759): serine/threonine-protein kinase TBK1 [K05410; EC 2.7.11.10]
- IRF3 (100943304): interferon regulatory factor 3 isoform X2 [K05411]
- 100945309: interferon alpha [K05414]
- 100945944: interferon alpha [K05414]
- 100946255: interferon alpha [K05414]
- 100955951: interferon alpha [K05414]
- 100956963: interferon alpha [K05414]
- 100957574: interferon alpha [K05414]
- 100958440: interferon alpha [K05414]
- 100958763: interferon alpha [K05414]
- 100959074: interferon alpha [K05414]
- 100962353: interferon alpha [K05414]
- IFNB1 (100959385): interferon beta [K05415]
- IL12B (100962204): interleukin-12 subunit beta [K05425]
- IL18 (100964386): interleukin-18 isoform X3 [K05482]
- 100950823: C-X-C motif chemokine 1/2/3 [K05505]
- 100952509: C-X-C motif chemokine 1/2/3 [K05505]
- 100952827: C-X-C motif chemokine 1/2/3 [K05505]
- NFE2L2 (100962266): nuclear factor erythroid 2-related factor 2 isoform X1 [K05638]
- ABCA1 (100964745): ATP-binding cassette sub-family A member 1 isoform X2 [K05641]
- ABCG1 (100946967): ATP-binding cassette, subfamily G (WHITE), member 1 [K05679]
- SRC (100941865): proto-oncogene tyrosine-protein kinase Src [K05704; EC 2.7.10.2]
- PTK2 (100962373): focal adhesion kinase 1 isoform X2 [K05725; EC 2.7.10.2]
- VAV1 (100947275): proto-oncogene vav isoform X1 [K05730]
- VAV2 (100950628): guanine nucleotide exchange factor VAV2 isoform X1 [K05730]
- VAV3 (100963265): guanine nucleotide exchange factor VAV3 [K05730]
- TICAM1 (100961846): TIR domain-containing adapter molecule 1 [K05842]
- LYN (100951050): tyrosine-protein kinase Lyn isoform X1 [K05854; EC 2.7.10.2]
- PLCB4 (100951857): 1-phosphatidylinositol 4,5-bisphosphate phosphodiesterase beta-4 [K05858; EC 3.1.4.11]
- PLCB2 (100953462): 1-phosphatidylinositol 4,5-bisphosphate phosphodiesterase beta-2 isoform X2 [K05858; EC 3.1.4.11]
- PLCB1 (100966029): 1-phosphatidylinositol 4,5-bisphosphate phosphodiesterase beta-1 [K05858; EC 3.1.4.11]
- PLCB3 (100966182): 1-phosphatidylinositol 4,5-bisphosphate phosphodiesterase beta-3 isoform X2 [K05858; EC 3.1.4.11]
- 100953094: platelet glycoprotein 4-like [K06259]
- 100962623: platelet glycoprotein 4 [K06259]
- PPP3R2 (105886540): calcineurin subunit B type 2 [K06268]
- PPP3R1 (105887331): calcineurin subunit B type 1 [K06268]
- PDPK1 (100950210): 3-phosphoinositide-dependent protein kinase 1 [K06276; EC 2.7.11.1]
- ICAM1 (100964084): intercellular adhesion molecule 1 [K06490]
- SELE (100956677): E-selectin [K06494]
- SELP (100951645): P-selectin [K06496]
- VCAM1 (100960332): vascular cell adhesion protein 1 isoform X1 [K06527]
- IKBKB (100946157): inhibitor of nuclear factor kappa-B kinase subunit beta [K07209; EC 2.7.11.10]
- IKBKG (100958883): NF-kappa-B essential modulator isoform X1 [K07210]
- IKBKE (100941040): inhibitor of nuclear factor kappa-B kinase subunit epsilon isoform X1 [K07211; EC 2.7.11.10]
- 100955410: cytochrome P450 1A1 [K07408; EC 1.14.14.1]
- CYP2J2 (100950432): cytochrome P450 2J2 [K07418; EC 1.14.14.1, 1.14.14.73, 1.14.14.74, 1.14.14.75]
- CYP2J80 (100950736): cytochrome P450 2J2-like [K07418; EC 1.14.14.1, 1.14.14.73, 1.14.14.74, 1.14.14.75]
- CYP2J81 (100951049): cytochrome P450 2J2-like [K07418; EC 1.14.14.1, 1.14.14.73, 1.14.14.74, 1.14.14.75]
- CYP2J82 (100951361): cytochrome P450 2J2-like [K07418; EC 1.14.14.1, 1.14.14.73, 1.14.14.74, 1.14.14.75]
- KRAS (100953050): GTPase KRas isoform X3 [K07827]
- NRAS (100949583): GTPase NRas isoform X1 [K07828]
- 100941765: ras-related protein Rap-1b-like protein [K07836]
- RAP1B (100959791): ras-related protein Rap-1b [K07836]
- NOX1 (100965865): NADPH oxidase 1 isoform X1 [K08008]
- 100958549: cytochrome b-245 light chain [K08009]
- NCF2 (100951845): neutrophil cytosol factor 2 isoform X1 [K08010]
- NCF1 (100946950): neutrophil cytosol factor 1 [K08011]
- NCF4 (100960840): neutrophil cytosol factor 4 [K08012]
- RXRA (100962073): retinoic acid receptor RXR-alpha isoform X1 [K08524]
- RXRB (100962161): retinoic acid receptor RXR-beta isoform X2 [K08525]
- RXRG (100941535): retinoic acid receptor RXR-gamma isoform X1 [K08526]
- PPARG (100943160): peroxisome proliferator-activated receptor gamma isoform X2 [K08530]
- 100946237: cytochrome c [K08738]
- 100951508: cytochrome c [K08738]
- 100952744: cytochrome c [K08738]
- 100961637: cytochrome c [K08738]
- APOA1 (100946639): apolipoprotein A-I [K08757]
- APOA4 (100946322): apolipoprotein A-IV [K08760]
- OLR1 (100966751): oxidized low-density lipoprotein receptor 1 [K08763]
- ERN1 (100942489): serine/threonine-protein kinase/endoribonuclease IRE1 isoform X1 [K08852; EC 2.7.11.1, 3.1.26.-]
- EIF2AK3 (100945512): eukaryotic translation initiation factor 2-alpha kinase 3 isoform X1 [K08860; EC 2.7.11.1]
- XBP1 (100960586): LOW QUALITY PROTEIN: X-box-binding protein 1 [K09027]
- ATF6 (100945547): cyclic AMP-dependent transcription factor ATF-6 alpha [K09054]
- POU2F2 (100944563): POU domain transcription factor, class 2 [K09364]
- POU2F3 (100952537): POU domain transcription factor, class 2 [K09364]
- POU2F1 (100953532): POU domain transcription factor, class 2 [K09364]
- IRF7 (100950073): interferon regulatory factor 7 isoform X1 [K09447]
- HSP90B1 (100949628): endoplasmin [K09487]
- HSPA4 (100944135): heat shock 70 kDa protein 4 [K09489]
- HSPA5 (100946481): 78 kDa glucose-regulated protein [K09490; EC 5.6.1.10]
- CXCL8 (111725388): interleukin-8 [K10030]
- TLR2 (100964048): toll-like receptor 2 [K10159]
- TLR4 (100956359): toll-like receptor 4 [K10160]
- TLR6 (100964309): toll-like receptor 6 [K10169]
- MIB1 (100961179): E3 ubiquitin-protein ligase MIB1 [K10645; EC 2.3.2.27]
- MIB2 (100963313): E3 ubiquitin-protein ligase MIB2 isoform X1 [K10645; EC 2.3.2.27]
- ERO1A (100964156): ERO1-like protein alpha [K10950; EC 1.8.4.-]
- ARHGEF1 (100951083): rho guanine nucleotide exchange factor 1 [K12330]
- LDLR (100961250): low-density lipoprotein receptor isoform X2 [K12473]
- CCL5 (100957034): C-C motif chemokine 5 [K12499]
- TANK (100956200): TRAF family member-associated NF-kappa-B activator isoform X2 [K12650]
- 100949266: apoptosis-associated speck-like protein containing a CARD [K12799]
- NLRP3 (100945442): NACHT, LRR and PYD domains-containing protein 3 isoform X1 [K12800]
- NOS3 (100956703): nitric oxide synthase, endothelial [K13242; EC 1.14.13.39]
- APOB (100952080): apolipoprotein B-100 [K14462]
- 100951799: C-C motif chemokine 2 [K14624]
- 100952119: C-C motif chemokine 2 [K14624]
- NFATC2 (100955220): nuclear factor of activated T-cells, cytoplasmic 2 isoform X2 [K17332]
- NFATC3 (100966615): nuclear factor of activated T-cells, cytoplasmic 3 [K17333]
- ROCK2 (100953342): rho-associated protein kinase 2 isoform X2 [K17388; EC 2.7.11.39]
- CYP2C8 (100941864): cytochrome P450 2C18-like isoform X1 [K17718; EC 1.14.14.1]
- CYP2C171 (100942590): cytochrome P450 2C20-like [K17718; EC 1.14.14.1]
- AGER (100955543): advanced glycosylation end product-specific receptor [K19722]
- VLDLR (100952882): very low-density lipoprotein receptor isoform X1 [K20053]
- CYBB (100951499): cytochrome b-245 heavy chain [K21421; EC 1.-.-.-]
- HSPA2 (100945393): heat shock-related 70 kDa protein 2 [K26598]
